Thiamine diphosphate biosynthesis in Hericium alpestre

Class: Cofactor biosynthesis. Proteins placed by automatic annotation (unreviewed entries).

Sub-pathway: thiamine phosphate from 4-amino-2-methyl-5-diphosphomethylpyrimidine and 4-methyl-5-(2-phosphoethyl)-thiazole
Step 1 of 1: thiamine phosphate synthase (EC 2.5.1.3); hydroxyethylthiazole kinase (EC 2.7.1.50). Genes: EWM64_g3030 (A0A4Z0A4Z0)
  4-methyl-5-(2-phosphooxyethyl)-thiazole + 4-amino-2-methyl-5-(diphosphooxymethyl)pyrimidine + H(+) = thiamine phosphate + diphosphate [RHEA:22328]
  2-[(2R,5Z)-2-carboxy-4-methylthiazol-5(2H)-ylidene]ethyl phosphate + 4-amino-2-methyl-5-(diphosphooxymethyl)pyrimidine + 2 H(+) = thiamine phosphate + CO2 + diphosphate [RHEA:47844]
  2-(2-carboxy-4-methylthiazol-5-yl)ethyl phosphate + 4-amino-2-methyl-5-(diphosphooxymethyl)pyrimidine + 2 H(+) = thiamine phosphate + CO2 + diphosphate [RHEA:47848]
  5-(2-hydroxyethyl)-4-methylthiazole + ATP = 4-methyl-5-(2-phosphooxyethyl)-thiazole + ADP + H(+) [RHEA:24212]
Step 1 of 1: thiamine phosphate synthase (EC 2.5.1.3); hydroxyethylthiazole kinase (EC 2.7.1.50). Genes: EWM64_g10557 (A0A4Y9ZFD7)
  2-(2-carboxy-4-methylthiazol-5-yl)ethyl phosphate + 4-amino-2-methyl-5-(diphosphooxymethyl)pyrimidine + 2 H(+) = thiamine phosphate + CO2 + diphosphate [RHEA:47848]
  2-[(2R,5Z)-2-carboxy-4-methylthiazol-5(2H)-ylidene]ethyl phosphate + 4-amino-2-methyl-5-(diphosphooxymethyl)pyrimidine + 2 H(+) = thiamine phosphate + CO2 + diphosphate [RHEA:47844]
  4-methyl-5-(2-phosphooxyethyl)-thiazole + 4-amino-2-methyl-5-(diphosphooxymethyl)pyrimidine + H(+) = thiamine phosphate + diphosphate [RHEA:22328]
  5-(2-hydroxyethyl)-4-methylthiazole + ATP = 4-methyl-5-(2-phosphooxyethyl)-thiazole + ADP + H(+) [RHEA:24212]
